Pathway: Chloroalkane and chloroalkene degradation - Marinomonas profundi
KEGG pathway mprf00625
Organism: Marinomonas profundi (Prokaryotes > Bacteria > other Gammaproteobacteria > Marinomonas)
The steps and any description are KEGG's general ones. This genome's genes are matched to them by orthology.
Class: Metabolism > Xenobiotics biodegradation and metabolism

Reactions:
Formaldehyde => Formate. Formaldehyde + NAD+ + H2O <=> Formate + NADH + H+ (R00604, EC 1.2.1.46). Catalysed by glutathione-independent formaldehyde dehydrogenase: fdhA (J8N69_13235).
trans-3-Chloro-2-propene-1-ol => trans-3-Chloroallyl aldehyde. trans-3-Chloro-2-propene-1-ol + NAD+ <=> trans-3-Chloroallyl aldehyde + NADH + H+ (R05233, EC 1.1.1.1). Catalysed by S-(hydroxymethyl)glutathione dehydrogenase / alcohol dehydrogenase: J8N69_05685.
cis-3-Chloro-2-propene-1-ol => cis-3-Chloroallyl aldehyde. cis-3-Chloro-2-propene-1-ol + NAD+ <=> cis-3-Chloroallyl aldehyde + NADH + H+ (R05234, EC 1.1.1.1). Catalysed by S-(hydroxymethyl)glutathione dehydrogenase / alcohol dehydrogenase: J8N69_05685.
